Sulfur metabolism in Spiribacter curvatus UAH SP71
Subsystem of EMBL GEMs Spiribacter curvatus UAH SP71, a genome-scale metabolic model of Spiribacter curvatus UAH SP71. It holds 3 reactions and 1 gene.
The model file names no subsystems; reactions are grouped by the subsystem or pathway that their identifiers have in BiGG, VMH, KEGG or MetaCyc, so a group may be only a fragment of its pathway.

1. FMNH2 dependent monooxygenase
   Reduced FMN + O2 + Taurine => Aminoacetaldehyde + FMN + H+ + H2O + Sulfite  (cytosol)

2. Aminoacetaldehyde oxidation
   Aminoacetaldehyde + H2O + Nicotinamide adenine dinucleotide => Glycine + 2 H+ + Nicotinamide adenine dinucleotide - reduced  (cytosol)
   Genes: WP_023366045.1

3. Thiosulfate Reductase, EC 2.8.1.3
   2 Reduced glutathione + Thiosulfate <=> Oxidized glutathione + Hydrogen sulfide + Sulfite  (cytosol)